Tetrahydrobiopterin biosynthesis in Ladona fulva

Class: Cofactor biosynthesis. Proteins placed by automatic annotation (unreviewed entries).

Other members. Genes: J437_LFUL010398 (A0A8K0K853)
